Organism: Secale cereale
Source: MapMan bin assignment (PLAZA 5.0)

Biosynthesis (42):
GWHGASIY000684, GWHGASIY001801, GWHGASIY003389, GWHGASIY004346, GWHGASIY004456, GWHGASIY004682, GWHGASIY004986, GWHGASIY005356, GWHGASIY006118, GWHGASIY006119, GWHGASIY006965, GWHGASIY008674, GWHGASIY009807, GWHGASIY010891, GWHGASIY011450, GWHGASIY012735, GWHGASIY013888, GWHGASIY014126, GWHGASIY015763, GWHGASIY016834, GWHGASIY017092, GWHGASIY017773, GWHGASIY017775, GWHGASIY017781, GWHGASIY018126,
GWHGASIY018404, GWHGASIY019835, GWHGASIY020434, GWHGASIY020750, GWHGASIY024012, GWHGASIY024680, GWHGASIY027199, GWHGASIY030334, GWHGASIY033200, GWHGASIY037498, GWHGASIY038746, GWHGASIY038823, GWHGASIY038830, GWHGASIY040193, GWHGASIY040933, GWHGASIY041818, GWHGASIY042222

Modification and degradation (31):
GWHGASIY000024, GWHGASIY003091, GWHGASIY003099, GWHGASIY003353, GWHGASIY005383, GWHGASIY006157, GWHGASIY006688, GWHGASIY006790, GWHGASIY009874, GWHGASIY012866, GWHGASIY012871, GWHGASIY015017, GWHGASIY015899, GWHGASIY018032, GWHGASIY018809, GWHGASIY018815, GWHGASIY025251, GWHGASIY025542, GWHGASIY025565, GWHGASIY027370, GWHGASIY028794, GWHGASIY028796, GWHGASIY028798, GWHGASIY028799, GWHGASIY029654,
GWHGASIY029655, GWHGASIY036031, GWHGASIY036070, GWHGASIY038770, GWHGASIY038910, GWHGASIY042616

MapMan bin: Cell wall organisation > hemicellulose > xylan
Identifier: 21.2.2
Parent bin: Cell wall organisation > hemicellulose
Child terms with annotated genes: Cell wall organisation > hemicellulose > xylan > biosynthesis (42); Cell wall organisation > hemicellulose > xylan > modification and degradation (31)
